Organism: Priestia filamentosa. Proteins placed by automatic annotation (unreviewed entries).

Member: glucuronate isomerase (EC 5.3.1.12). Genes: uxaC (BEH_05675, A0A1X7F2I5)
  D-glucuronate = D-fructuronate [RHEA:13049]
  aldehydo-D-galacturonate = keto-D-tagaturonate [RHEA:27702]
Member: mannonate dehydratase (EC 4.2.1.8). Genes: uxuA (BEH_14625, A0A1X7EQ38)
  D-mannonate = 2-dehydro-3-deoxy-D-gluconate + H2O [RHEA:20097]
Member: glucuronate isomerase (EC 5.3.1.12). Genes: uxaC (BEH_14615, A0A1X7EQU5)
  aldehydo-D-galacturonate = keto-D-tagaturonate [RHEA:27702]
  D-glucuronate = D-fructuronate [RHEA:13049]

Pathway: pentose and glucuronate interconversion (carbohydrate metabolism) in Priestia filamentosa.
